Pathway: Fatty acid biosynthesis - Halobaculum rubrum
KEGG pathway hrm00061
Organism: Halobaculum rubrum (Prokaryotes > Archaea > Methanobacteriota > Halobaculum)
Derived from the reference map by orthology, which does not show that the pathway is active here.
Class: Metabolism > Lipid metabolism

Reactions
Acetoacetyl-[acp] <=> (3R)-3-Hydroxybutanoyl-[acyl-carrier protein]. (3R)-3-Hydroxybutanoyl-[acyl-carrier protein] + NADP+ <=> Acetoacetyl-[acp] + NADPH + H+ (R04533, EC 1.1.1.100). Catalysed by 3-oxoacyl-[acyl-carrier protein] reductase: K6T25_05125, K6T25_05995.
3-Oxohexanoyl-[acp] <=> (3R)-3-Hydroxyhexanoyl-[acyl-carrier protein]. (3R)-3-Hydroxyhexanoyl-[acyl-carrier protein] + NADP+ <=> 3-Oxohexanoyl-[acp] + NADPH + H+ (R04953, EC 1.1.1.100). Catalysed by 3-oxoacyl-[acyl-carrier protein] reductase: K6T25_05125, K6T25_05995.
3-Oxooctanoyl-[acp] <=> (3R)-3-Hydroxyoctanoyl-[acyl-carrier protein]. (3R)-3-Hydroxyoctanoyl-[acyl-carrier protein] + NADP+ <=> 3-Oxooctanoyl-[acp] + NADPH + H+ (R04536, EC 1.1.1.100). Catalysed by 3-oxoacyl-[acyl-carrier protein] reductase: K6T25_05125, K6T25_05995.
3-Oxodecanoyl-[acp] <=> (3R)-3-Hydroxydecanoyl-[acyl-carrier protein]. (3R)-3-Hydroxydecanoyl-[acyl-carrier protein] + NADP+ <=> 3-Oxodecanoyl-[acp] + NADPH (R04534, EC 1.1.1.100). Catalysed by 3-oxoacyl-[acyl-carrier protein] reductase: K6T25_05125, K6T25_05995.
3-Oxododecanoyl-[acp] <=> (3R)-3-Hydroxydodecanoyl-[acyl-carrier protein]. (3R)-3-Hydroxydodecanoyl-[acyl-carrier protein] + NADP+ <=> 3-Oxododecanoyl-[acp] + NADPH + H+ (R04964, EC 1.1.1.100). Catalysed by 3-oxoacyl-[acyl-carrier protein] reductase: K6T25_05125, K6T25_05995.
3-Oxotetradecanoyl-[acp] <=> (3R)-3-Hydroxytetradecanoyl-[acyl-carrier protein]. (3R)-3-Hydroxytetradecanoyl-[acyl-carrier protein] + NADP+ <=> 3-Oxotetradecanoyl-[acp] + NADPH + H+ (R04566, EC 1.1.1.100). Catalysed by 3-oxoacyl-[acyl-carrier protein] reductase: K6T25_05125, K6T25_05995.
3-Oxohexadecanoyl-[acp] <=> (3R)-3-Hydroxypalmitoyl-[acyl-carrier protein]. (3R)-3-Hydroxypalmitoyl-[acyl-carrier protein] + NADP+ <=> 3-Oxohexadecanoyl-[acp] + NADPH + H+ (R04543, EC 1.1.1.100). Catalysed by 3-oxoacyl-[acyl-carrier protein] reductase: K6T25_05125, K6T25_05995.
Acetyl-CoA <=> Malonyl-CoA. ATP + Acetyl-CoA + HCO3- <=> ADP + Orthophosphate + Malonyl-CoA (R00742, EC 6.4.1.2). Catalysed by acetyl-CoA/propionyl-CoA/long-chain acyl-CoA carboxylase, biotin carboxylase, biotin carboxyl carrier protein: K6T25_00100.
Acetyl-CoA + Malonyl-[acyl-carrier protein] => Acetoacetyl-[acp]. Acetyl-CoA + Malonyl-[acyl-carrier protein] <=> Acetoacetyl-[acp] + CoA + CO2 (R10707, EC 2.3.1.180). Catalysed by 3-oxoacyl-[acyl-carrier-protein] synthase III: K6T25_13750.
Hexadecanoic acid => Palmitoyl-CoA. ATP + Hexadecanoic acid + CoA <=> AMP + Palmitoyl-CoA + Diphosphate (R01280, EC 6.2.1.3). Catalysed by long-chain-fatty-acid---CoA ligase: K6T25_07860, K6T25_11245.
3-Oxoacyl-[acyl-carrier protein] <=> (3R)-3-Hydroxyacyl-[acyl-carrier protein]. (3R)-3-Hydroxyacyl-[acyl-carrier protein] + NADP+ <=> 3-Oxoacyl-[acyl-carrier protein] + NADPH + H+ (R02767, EC 1.1.1.100). Catalysed by 3-oxoacyl-[acyl-carrier protein] reductase: K6T25_05125, K6T25_05995.
3-Oxostearoyl-[acp] <=> (3R)-3-Hydroxyoctadecanoyl-[acyl-carrier protein]. 3-Oxostearoyl-[acp] + NADPH + H+ <=> (3R)-3-Hydroxyoctadecanoyl-[acyl-carrier protein] + NADP+ (R07763, EC 1.1.1.100). Catalysed by 3-oxoacyl-[acyl-carrier protein] reductase: K6T25_05125, K6T25_05995.
Long-chain fatty acid => Long-chain acyl-CoA. ATP + Long-chain fatty acid + CoA <=> AMP + Diphosphate + Long-chain acyl-CoA (R00390, EC 6.2.1.3). Catalysed by long-chain-fatty-acid---CoA ligase: K6T25_07860, K6T25_11245.

Modules complete in this genome
beta-Oxidation, acyl-CoA synthesis (M00086)
